Acetyl-CoA biosynthesis in Anaerotignum lactatifermentans DSM 14214

Class: Metabolic intermediate biosynthesis. Proteins placed by automatic annotation (unreviewed entries).

Sub-pathway: acetyl-CoA from acetate
Step 1 of 2: acetate kinase (EC 2.7.2.1). Genes: ackA (SAMN02745138_03009, A0A1M6YI20)
  acetate + ATP = acetyl phosphate + ADP [RHEA:11352]
